# Tryptophan metabolism - Geotalea uraniireducens
KEGG pathway gur00380
Organism: Geotalea uraniireducens (Prokaryotes > Bacteria > Thermodesulfobacteriota > Geotalea)
The steps and any description are KEGG's general ones. This genome's genes are matched to them by orthology.
Class: Metabolism > Amino acid metabolism

Reactions
  L-Formylkynurenine => L-Kynurenine. L-Formylkynurenine + H2O <=> Formate + L-Kynurenine (R01959, EC 3.5.1.9). Catalysed by arylformamidase: Gura_0174.
  Formylanthranilate => Anthranilate. Formylanthranilate + H2O <=> Formate + Anthranilate (R00988, EC 3.5.1.9). Catalysed by arylformamidase: Gura_0174.
  2-Oxoadipate => Glutaryl-CoA. 2-Oxoadipate + CoA + NAD+ <=> Glutaryl-CoA + CO2 + NADH + H+ (R01933, EC 1.2.1.-). Catalysed by dihydrolipoyl dehydrogenase: Gura_1264; 2-oxoglutarate dehydrogenase E2 component (dihydrolipoamide succinyltransferase): Gura_1261.
  Acetoacetyl-CoA => Acetyl-CoA. 2 Acetyl-CoA <=> CoA + Acetoacetyl-CoA (R00238, EC 2.3.1.9). Catalysed by acetyl-CoA C-acetyltransferase: Gura_3043, Gura_4354.
  5-Hydroxy-N-formylkynurenine => 5-Hydroxykynurenine. 5-Hydroxy-N-formylkynurenine + H2O <=> 5-Hydroxykynurenine + Formate (R04911, EC 3.5.1.9). Catalysed by arylformamidase: Gura_0174.
